# RNA processing > organelle machinery > plastidial mRNA stabilisation > ribonucleoprotein (CP29)

Organism: Triticum turgidum
Source: MapMan bin assignment (PLAZA 5.0)

Genes assigned to this bin (4):
TRITD4Av1G106280, TRITD4Bv1G102040, TRITD2Av1G046310, TRITD2Bv1G060120

Identifier: 16.11.2.1
Parent bin: RNA processing > organelle machinery > plastidial mRNA stabilisation
